# Folate biosynthesis - Planococcus donghaensis
KEGG pathway pdg00790
Organism: Planococcus donghaensis (Prokaryotes > Bacteria > Bacilli > Planococcus)
Derived from the reference map by orthology, which does not show that the pathway is active here.
Class: Metabolism > Metabolism of cofactors and vitamins

## Tetrahydrofolate biosynthesis, GTP => THF (module M00126, complete in this genome)
(1) GTP => Formamidopyrimidine nucleoside triphosphate. GTP + H2O <=> Formamidopyrimidine nucleoside triphosphate (R00428, EC 3.5.4.16). Catalysed by GTP cyclohydrolase IA: BCM40_06280.
(2) Formamidopyrimidine nucleoside triphosphate => 2,5-Diaminopyrimidine nucleoside triphosphate. Formamidopyrimidine nucleoside triphosphate + H2O <=> 2,5-Diaminopyrimidine nucleoside triphosphate + Formate (R05046, EC 3.5.4.16). Catalysed by GTP cyclohydrolase IA: BCM40_06280.
(3) 2,5-Diaminopyrimidine nucleoside triphosphate <=> 2,5-Diamino-6-(5'-triphosphoryl-3',4'-trihydroxy-2'-oxopentyl)-amino-4-oxopyrimidine (R05048, EC 3.5.4.16). Catalysed by GTP cyclohydrolase IA: BCM40_06280.
(4) 2,5-Diamino-6-(5'-triphosphoryl-3',4'-trihydroxy-2'-oxopentyl)-amino-4-oxopyrimidine => 7,8-Dihydroneopterin 3'-triphosphate. 7,8-Dihydroneopterin 3'-triphosphate + H2O <=> 2,5-Diamino-6-(5'-triphosphoryl-3',4'-trihydroxy-2'-oxopentyl)-amino-4-oxopyrimidine (R04639, EC 3.5.4.16). Catalysed by GTP cyclohydrolase IA: BCM40_06280.
(5) 7,8-Dihydroneopterin 3'-triphosphate => Dihydroneopterin phosphate. Reaction R04638. No gene is listed for this step.
(6) Dihydroneopterin phosphate => 7,8-Dihydroneopterin. Reaction R04621. No gene is listed for this step.
- Alternative to steps 5-6: 7,8-Dihydroneopterin 3'-triphosphate => 7,8-Dihydroneopterin. 7,8-Dihydroneopterin 3'-triphosphate + 3 H2O <=> 7,8-Dihydroneopterin + 3 Orthophosphate (R04620, EC 3.1.3.1). Catalysed by alkaline phosphatase: BCM40_00475.
(7) 7,8-Dihydroneopterin => 6-(Hydroxymethyl)-7,8-dihydropterin. 7,8-Dihydroneopterin <=> Glycolaldehyde + 6-(Hydroxymethyl)-7,8-dihydropterin (R03504, EC 4.1.2.25). Catalysed by 7,8-dihydroneopterin aldolase/epimerase/oxygenase: BCM40_15765.
(8) 6-(Hydroxymethyl)-7,8-dihydropterin => 6-Hydroxymethyl-7,8-dihydropterin diphosphate. ATP + 6-(Hydroxymethyl)-7,8-dihydropterin <=> AMP + 6-Hydroxymethyl-7,8-dihydropterin diphosphate (R03503, EC 2.7.6.3). Catalysed by 2-amino-4-hydroxy-6-hydroxymethyldihydropteridine diphosphokinase: BCM40_15760.
(9) From the product of step 7: 6-(Hydroxymethyl)-7,8-dihydropterin => Dihydropteroate. 6-(Hydroxymethyl)-7,8-dihydropterin + 4-Aminobenzoate <=> Dihydropteroate + H2O (R03066, EC 2.5.1.15). Catalysed by dihydropteroate synthase: BCM40_15770.
(10) From the product of step 8: 6-Hydroxymethyl-7,8-dihydropterin diphosphate => Dihydropteroate. 6-Hydroxymethyl-7,8-dihydropterin diphosphate + 4-Aminobenzoate <=> Diphosphate + Dihydropteroate (R03067, EC 2.5.1.15). Catalysed by dihydropteroate synthase: BCM40_15770.
(11) Dihydropteroate => Dihydrofolate. ATP + Dihydropteroate + L-Glutamate <=> ADP + Orthophosphate + Dihydrofolate (R02237, EC 6.3.2.12, 6.3.2.17). Catalysed by dihydrofolate synthase / folylpolyglutamate synthase: BCM40_09565.
(12) Dihydrofolate <=> Tetrahydrofolate. Tetrahydrofolate + NAD+ <=> Dihydrofolate + NADH + H+ (R00936, EC 1.5.1.3). Catalysed by dihydrofolate reductase: BCM40_07115. Alternatively: Tetrahydrofolate + NADP+ <=> Dihydrofolate + NADPH + H+ (R00939, EC 1.5.1.3). Catalysed by dihydrofolate reductase: BCM40_07115.

## PreQ1 biosynthesis, GTP => 7-Aminomethyl-7-deazaguanine (module M00988, complete in this genome)
(1) GTP => Formamidopyrimidine nucleoside triphosphate. Reaction R00428 (BCM40_06280), as in step 1 of module M00126.
(2) Formamidopyrimidine nucleoside triphosphate => 2,5-Diaminopyrimidine nucleoside triphosphate. Reaction R05046 (BCM40_06280), as in step 2 of module M00126.
(3) 2,5-Diaminopyrimidine nucleoside triphosphate => 2,5-Diamino-6-(5'-triphosphoryl-3',4'-trihydroxy-2'-oxopentyl)-amino-4-oxopyrimidine. Reaction R05048 (BCM40_06280), as in step 3 of module M00126.
(4) 2,5-Diamino-6-(5'-triphosphoryl-3',4'-trihydroxy-2'-oxopentyl)-amino-4-oxopyrimidine => 7,8-Dihydroneopterin 3'-triphosphate. Reaction R04639 (BCM40_06280), as in step 4 of module M00126.
(5) 7,8-Dihydroneopterin 3'-triphosphate => 6-Carboxy-5,6,7,8-tetrahydropterin. 7,8-Dihydroneopterin 3'-triphosphate + H2O <=> 6-Carboxy-5,6,7,8-tetrahydropterin + Acetaldehyde + Triphosphate (R09959, EC 4.1.2.50). Catalysed by 6-pyruvoyltetrahydropterin/6-carboxytetrahydropterin synthase: BCM40_10005.
(6) 6-Carboxy-5,6,7,8-tetrahydropterin => 7-Carboxy-7-carbaguanine. 6-Carboxy-5,6,7,8-tetrahydropterin <=> 7-Carboxy-7-carbaguanine + Ammonia (R10002, EC 4.3.99.3). Catalysed by 7-carboxy-7-deazaguanine synthase: BCM40_10010.
(7) 7-Carboxy-7-carbaguanine => 7-Cyano-7-carbaguanine. 2 ATP + Ammonia + 7-Carboxy-7-carbaguanine <=> 2 AMP + 2 Diphosphate + 7-Cyano-7-carbaguanine (R09978, EC 6.3.4.20). Catalysed by 7-cyano-7-deazaguanine synthase: BCM40_10000.
(8) 7-Cyano-7-carbaguanine => 7-Aminomethyl-7-carbaguanine. 7-Aminomethyl-7-carbaguanine + 2 NADP+ <=> 7-Cyano-7-carbaguanine + 2 NADPH + 2 H+ (R07605, EC 1.7.1.13). Catalysed by 7-cyano-7-deazaguanine reductase: BCM40_14795.

## Molybdenum cofactor biosynthesis, GTP => molybdenum cofactor (module M00880, complete in this genome)
(1) GTP => (8S)-3',8-Cyclo-7,8-dihydroguanosine 5'-triphosphate. GTP + S-Adenosyl-L-methionine + Reduced acceptor <=> (8S)-3',8-Cyclo-7,8-dihydroguanosine 5'-triphosphate + 5'-Deoxyadenosine + L-Methionine + Acceptor (R09394, EC 4.1.99.22). Catalysed by GTP 3',8-cyclase: BCM40_07495.
(2) (8S)-3',8-Cyclo-7,8-dihydroguanosine 5'-triphosphate => Precursor Z. (8S)-3',8-Cyclo-7,8-dihydroguanosine 5'-triphosphate + H2O <=> Precursor Z + Diphosphate (R11372, EC 4.6.1.17). Catalysed by cyclic pyranopterin monophosphate synthase: BCM40_01450.
(3) Precursor Z => Molybdopterin. Precursor Z + 2 Thiocarboxy-[sulfur-carrier protein] <=> Molybdopterin + 2 Sulfur-carrier protein (R09395, EC 2.8.1.12). Catalysed by molybdopterin synthase catalytic subunit: BCM40_07480.
(4) Molybdopterin => Adenylated molybdopterin. ATP + Molybdopterin <=> Diphosphate + Adenylated molybdopterin (R09726, EC 2.7.7.75). Catalysed by molybdopterin adenylyltransferase: BCM40_01420.
(5) Adenylated molybdopterin => Molybdoenzyme molybdenum cofactor. Adenylated molybdopterin + Molybdate <=> Molybdoenzyme molybdenum cofactor + AMP + H2O (R09735, EC 2.10.1.1). Catalysed by molybdopterin molybdotransferase: BCM40_07470.

## Further reactions
- GTP => 2,5-Diamino-6-(5-phospho-D-ribosylamino)pyrimidin-4(3H)-one. GTP + 4 H2O <=> Formate + 2,5-Diamino-6-(5-phospho-D-ribosylamino)pyrimidin-4(3H)-one + 2 Orthophosphate (R00425, EC 3.5.4.25). Catalysed by GTP cyclohydrolase II: BCM40_14655.
- 7,8-Dihydroneopterin 3'-triphosphate => 6-Pyruvoyltetrahydropterin. 7,8-Dihydroneopterin 3'-triphosphate <=> 6-Pyruvoyltetrahydropterin + Triphosphate (R04286, EC 4.2.3.12). Catalysed by 6-pyruvoyltetrahydropterin/6-carboxytetrahydropterin synthase: BCM40_10005.
- 7,8-Dihydroneopterin => 7,8-Dihydroxanthopterin. 7,8-Dihydroneopterin + Oxygen <=> 7,8-Dihydroxanthopterin + Formate + Glycolaldehyde (R11037, EC 1.13.11.81). Catalysed by 7,8-dihydroneopterin aldolase/epimerase/oxygenase: BCM40_15765.
- 7,8-Dihydroneopterin <=> 7,8-Dihydromonapterin (R11073, EC 5.1.99.8). Catalysed by 7,8-dihydroneopterin aldolase/epimerase/oxygenase: BCM40_15765.
- Dihydrofolate <=> Folate. Dihydrofolate + NAD+ <=> Folate + NADH + H+ (R02235, EC 1.5.1.3). Catalysed by dihydrofolate reductase: BCM40_07115.
- Folate => Tetrahydrofolate. Tetrahydrofolate + 2 NAD+ <=> Folate + 2 NADH + 2 H+ (R00937, EC 1.5.1.3). Catalysed by dihydrofolate reductase: BCM40_07115.
- Tetrahydrofolate <=> THF-L-glutamate. ATP + Tetrahydrofolate + L-Glutamate <=> ADP + Orthophosphate + THF-L-glutamate (R00942, EC 6.3.2.17). Catalysed by dihydrofolate synthase / folylpolyglutamate synthase: BCM40_09565.
- Folate => Tetrahydrofolate. Tetrahydrofolate + 2 NADP+ <=> Folate + 2 NADPH + 2 H+ (R00940, EC 1.5.1.3). Catalysed by dihydrofolate reductase: BCM40_07115.
- Dihydrofolate <=> Folate. Dihydrofolate + NADP+ <=> Folate + NADPH + H+ (R02236, EC 1.5.1.3). Catalysed by dihydrofolate reductase: BCM40_07115.
- 7,8-Dihydrobiopterin => Tetrahydrobiopterin. Tetrahydrobiopterin + NADP+ <=> 7,8-Dihydrobiopterin + NADPH + H+ (R11765, EC 1.5.1.3). Catalysed by dihydrofolate reductase: BCM40_07115.
- Molybdoenzyme molybdenum cofactor => Guanylyl molybdenum cofactor. Molybdoenzyme molybdenum cofactor + GTP <=> Guanylyl molybdenum cofactor + Diphosphate (R11581, EC 2.7.7.77). Catalysed by molybdenum cofactor guanylyltransferase: BCM40_07490.
- Chorismate => 4-Amino-4-deoxychorismate. Chorismate + L-Glutamine <=> 4-Amino-4-deoxychorismate + L-Glutamate (R01716, EC 2.6.1.85). Catalysed by para-aminobenzoate synthetase component II: BCM40_00780; para-aminobenzoate synthetase / 4-amino-4-deoxychorismate lyase: BCM40_00785.
- 4-Amino-4-deoxychorismate => 4-Aminobenzoate. 4-Amino-4-deoxychorismate <=> 4-Aminobenzoate + Pyruvate (R05553, EC 4.1.3.38). Catalysed by para-aminobenzoate synthetase / 4-amino-4-deoxychorismate lyase: BCM40_00785.
- THF-polyglutamate <=> THF-polyglutamate. ATP + THF-polyglutamate(n) + L-Glutamate <=> ADP + Orthophosphate + THF-polyglutamate(n+1) (R04241, EC 6.3.2.17). Catalysed by dihydrofolate synthase / folylpolyglutamate synthase: BCM40_09565.

## Modules complete in this genome
- Tetrahydrofolate biosynthesis, GTP => THF (M00126)
- Molybdenum cofactor biosynthesis, GTP => molybdenum cofactor (M00880)
- PreQ1 biosynthesis, GTP => 7-Aminomethyl-7-deazaguanine (M00988)
